L-arabinan degradation

Organism: Bacillus subtilis 168
Source: BsubCyc 2.6
This pathway was predicted computationally in this organism.

Identifier: PWY-6790
Pathway class: Glycan Pathways
Evidence: computational

Reaction steps:
1. an L-arabinan => a (1,5)-α-L-arabinan (RXN-14891)
   no enzyme is linked to this step in the database
2. a (1,5)-α-L-arabinan => α-L-arabinofuranose (RXN-14892)
   no enzyme is linked to this step in the database
